A KEGG organism pathway
Organism: Hirundo rustica (Barn swallow) (Eukaryotes > Animals > Birds > Passeriformes)
Genes are placed on KEGG's reference pathway by orthology. The organism may not use every step.

[Reaction sequence 1]
Step 1: L-Lysine => N6-(L-1,3-Dicarboxypropyl)-L-lysine. N6-(L-1,3-Dicarboxypropyl)-L-lysine + NADP+ + H2O <=> L-Lysine + 2-Oxoglutarate + NADPH + H+ (R00716, EC 1.5.1.8). Catalysed by alpha-aminoadipic semialdehyde synthase: AASS (120751602).
Step 2: N6-(L-1,3-Dicarboxypropyl)-L-lysine <=> L-2-Aminoadipate 6-semialdehyde. N6-(L-1,3-Dicarboxypropyl)-L-lysine + NAD+ + H2O <=> L-Glutamate + L-2-Aminoadipate 6-semialdehyde + NADH + H+ (R02313, EC 1.5.1.9). Catalysed by alpha-aminoadipic semialdehyde synthase: AASS.
Step 3: L-2-Aminoadipate 6-semialdehyde => L-2-Aminoadipate. L-2-Aminoadipate 6-semialdehyde + NAD+ + H2O <=> L-2-Aminoadipate + NADH + H+ (R03102, EC 1.2.1.31). Catalysed by aldehyde dehydrogenase family 7 member A1: ALDH7A1 (120765812). Alternatively: L-2-Aminoadipate 6-semialdehyde + NADP+ + H2O <=> L-2-Aminoadipate + NADPH + H+ (R03103, EC 1.2.1.31). Catalysed by aldehyde dehydrogenase family 7 member A1: ALDH7A1.
Step 4: L-2-Aminoadipate <=> 2-Oxoadipate. L-2-Aminoadipate + 2-Oxoglutarate <=> 2-Oxoadipate + L-Glutamate (R01939, EC 2.6.1.39). Catalysed by kynurenine/2-aminoadipate aminotransferase: AADAT (120752822).
Step 5: 2-Oxoadipate + Enzyme N6-(lipoyl)lysine => [Dihydrolipoyllysine-residue succinyltransferase] S-glutaryldihydrolipoyllysine. 2-Oxoadipate + Enzyme N6-(lipoyl)lysine <=> [Dihydrolipoyllysine-residue succinyltransferase] S-glutaryldihydrolipoyllysine + CO2 (R01940, EC 1.2.4.-). Catalysed by 2-oxoadipate dehydrogenase E1 component: DHTKD1 (120751619). Alternatively: 2-Oxoadipate + Thiamin diphosphate <=> 4-Carboxy-1-hydroxybutyryl-ThPP + CO2 (R13166, EC 1.2.4.-). Catalysed by 2-oxoadipate dehydrogenase E1 component: DHTKD1. Then: 4-Carboxy-1-hydroxybutyryl-ThPP + Enzyme N6-(lipoyl)lysine <=> [Dihydrolipoyllysine-residue succinyltransferase] S-glutaryldihydrolipoyllysine + Thiamin diphosphate (R13167, EC 1.2.4.-). Catalysed by 2-oxoadipate dehydrogenase E1 component: DHTKD1.
Step 6: [Dihydrolipoyllysine-residue succinyltransferase] S-glutaryldihydrolipoyllysine => Glutaryl-CoA. Glutaryl-CoA + Enzyme N6-(dihydrolipoyl)lysine <=> CoA + [Dihydrolipoyllysine-residue succinyltransferase] S-glutaryldihydrolipoyllysine (R02571, EC 2.3.1.61). Catalysed by 2-oxoglutarate dehydrogenase E2 component (dihydrolipoamide succinyltransferase): DLST (120753663).
* Alternative to steps 5-6: 2-Oxoadipate => Glutaryl-CoA. 2-Oxoadipate + CoA + NAD+ <=> Glutaryl-CoA + CO2 + NADH + H+ (R01933, EC 1.2.1.-). Catalysed by dihydrolipoyl dehydrogenase: DLD (120751484); 2-oxoglutarate dehydrogenase E2 component (dihydrolipoamide succinyltransferase): DLST; 2-oxoadipate dehydrogenase E1 component: DHTKD1.
Step 7: New starting compound: Enzyme N6-(dihydrolipoyl)lysine => Enzyme N6-(lipoyl)lysine. Enzyme N6-(dihydrolipoyl)lysine + NAD+ <=> Enzyme N6-(lipoyl)lysine + NADH + H+ (R07618, EC 1.8.1.4). Catalysed by dihydrolipoyl dehydrogenase: DLD.
Step 8: From the product of step 6: Glutaryl-CoA => Crotonoyl-CoA. Glutaryl-CoA + Electron-transferring flavoprotein <=> Crotonoyl-CoA + Reduced electron-transferring flavoprotein + CO2 (R02488, EC 1.3.8.6). Catalysed by glutaryl-CoA dehydrogenase: GCDH (120764710).
Step 9: Crotonoyl-CoA => (S)-3-Hydroxybutanoyl-CoA. (S)-3-Hydroxybutanoyl-CoA <=> Crotonoyl-CoA + H2O (R03026, EC 4.2.1.17). Catalysed by enoyl-CoA hydratase: ECHS1 (120755852); enoyl-CoA hydratase / 3-hydroxyacyl-CoA dehydrogenase / 3,2-trans-enoyl-CoA isomerase: EHHADH (120757095); enoyl-CoA hydratase / long-chain 3-hydroxyacyl-CoA dehydrogenase: HADHA (120751016).
Step 10: (S)-3-Hydroxybutanoyl-CoA <=> Acetoacetyl-CoA. (S)-3-Hydroxybutanoyl-CoA + NAD+ <=> Acetoacetyl-CoA + NADH + H+ (R01975, EC 1.1.1.35). Catalysed by 3-hydroxyacyl-CoA dehydrogenase: HADH (120752736); enoyl-CoA hydratase / 3-hydroxyacyl-CoA dehydrogenase / 3,2-trans-enoyl-CoA isomerase: EHHADH.

[Further reactions]
* Acetoacetyl-CoA => Acetyl-CoA. 2 Acetyl-CoA <=> CoA + Acetoacetyl-CoA (R00238, EC 2.3.1.9). Catalysed by acetyl-CoA C-acetyltransferase: ACAT2 (120750007), ACAT1 (120765537).
* L-Pipecolate => (S)-2,3,4,5-Tetrahydropyridine-2-carboxylate. L-Pipecolate + Oxygen <=> (S)-2,3,4,5-Tetrahydropyridine-2-carboxylate + Hydrogen peroxide (R02204, EC 1.5.3.7). Catalysed by sarcosine oxidase / L-pipecolate oxidase: PIPOX (120761185).
* Protein lysine => Procollagen 5-hydroxy-L-lysine. Protein lysine + 2-Oxoglutarate + Oxygen <=> Procollagen 5-hydroxy-L-lysine + Succinate + CO2 (R03376, EC 1.14.11.4). Catalysed by procollagen-lysine,2-oxoglutarate 5-dioxygenase 1: PLOD1 (120762371); procollagen-lysine,2-oxoglutarate 5-dioxygenase 2: PLOD2 (120757084).
* L-Hydroxylysine => 5-Phosphooxy-L-lysine. GTP + L-Hydroxylysine <=> GDP + 5-Phosphooxy-L-lysine (R03378, EC 2.7.1.81). Catalysed by hydroxylysine kinase: HYKK (120758743).
* 5-Phosphooxy-L-lysine => L-2-Aminoadipate 6-semialdehyde. 5-Phosphooxy-L-lysine + H2O <=> L-2-Aminoadipate 6-semialdehyde + Ammonia + Orthophosphate (R10270, EC 4.2.3.134). Catalysed by 5-phosphonooxy-L-lysine phospho-lyase: PHYKPL (120759045).
* Protein lysine => Protein N6-methyl-L-lysine. Protein lysine + S-Adenosyl-L-methionine <=> Protein N6-methyl-L-lysine + S-Adenosyl-L-homocysteine (R03875, EC 2.1.1.354, 2.1.1.355, 2.1.1.356, 2.1.1.357, 2.1.1.359, 2.1.1.360, 2.1.1.361, 2.1.1.364, 2.1.1.367, 2.1.1.370, 2.1.1.371, 2.1.1.60). Catalysed by [histone H3]-lysine9 N-methyltransferase (ecotropic virus integration site 1 protein): MECOM (120757039); [histone H3]-lysine4 N-trimethyltransferase ASH1L: ASH1L (120764150); [histone H3]-lysine4 N-trimethyltransferase MLL1: KMT2A (120762671); [histone H3]-lysine4 N-trimethyltransferase MLL2: KMT2D (120764441); [histone H3]-lysine4 N-trimethyltransferase MLL3: KMT2C (120762620); [histone H3]-lysine4 N-trimethyltransferase MLL5: KMT2E (120751397); [histone H3]-lysine9 N-trimethyltransferase SUV39H: SUV39H2 (120751545); [histone H3]-lysine9 N-trimethyltransferase EHMT: 120761667; [histone H3]-lysine4 N-trimethyltransferase SETD1: SETD1B (120760602); [histone H3]-lysine36 N-trimethyltransferase: SETD2 (120754330); [histone H3]-lysine36 N-dimethyltransferase NSD2: NSD2 (120752499); [histone H3]-lysine4 N-dimethyltransferase / [histone H3]-lysine27 N-dimethyltransferase: NSD3 (120764054); [histone H3]-lysine4/36 N-trimethyltransferase SMYD: SMYD2 (120750790), SMYD3 (120751079), SMYD1 (120752594); [histone H3]-lysine79 N-trimethyltransferase: DOT1L (120763502); [histone H4]-lysine20 N-methyltransferase SETD8: KMT5A (120760454); [histone H3]-lysine27 N-trimethyltransferase EZH2: EZH2 (120752327); [histone H3]-lysine4 N-methyltransferase: SETD7 (120752876); [histone H3]-lysine9 N-trimethyltransferase PRDM2: PRDM2 (120762202); [histone H3]-lysine36 N-dimethyltransferase SETMAR: 120758225; [histone H3]-lysine36 N-dimethyltransferase NSD1: NSD1 (120759078); [histone H3]-lysine27 N-trimethyltransferase EZH1: EZH1 (120763768); [histone H3]-lysine9 N-trimethyltransferase SETDB2: SETDB2 (120748928); calmodulin-lysine N-methyltransferase: CAMKMT (120751178); [histone H4]-lysine20 N-methyltransferase PRDM6: PRDM6 (120765604); [histone H3]-lysine9 N-methyltransferase: PRDM16 (120762368).
* Protein N6-methyl-L-lysine => Protein N6,N6-dimethyl-L-lysine. S-Adenosyl-L-methionine + Protein N6-methyl-L-lysine <=> S-Adenosyl-L-homocysteine + Protein N6,N6-dimethyl-L-lysine (R04866, EC 2.1.1.354, 2.1.1.355, 2.1.1.356, 2.1.1.357, 2.1.1.359, 2.1.1.360, 2.1.1.362, 2.1.1.370, 2.1.1.371, 2.1.1.60). Catalysed by [histone H3]-lysine4 N-trimethyltransferase ASH1L: ASH1L; [histone H3]-lysine4 N-trimethyltransferase MLL1: KMT2A; [histone H3]-lysine4 N-trimethyltransferase MLL2: KMT2D; [histone H3]-lysine4 N-trimethyltransferase MLL3: KMT2C; [histone H3]-lysine4 N-trimethyltransferase MLL5: KMT2E; [histone H3]-lysine9 N-trimethyltransferase SUV39H: SUV39H2; [histone H3]-lysine9 N-trimethyltransferase EHMT: 120761667; [histone H3]-lysine4 N-trimethyltransferase SETD1: SETD1B; [histone H3]-lysine36 N-trimethyltransferase: SETD2; [histone H3]-lysine36 N-dimethyltransferase NSD2: NSD2; [histone H3]-lysine4 N-dimethyltransferase / [histone H3]-lysine27 N-dimethyltransferase: NSD3; [histone H3]-lysine4/36 N-trimethyltransferase SMYD: SMYD2, SMYD3, SMYD1; [histone H3]-lysine79 N-trimethyltransferase: DOT1L; [histone H4]-N-methyl-L-lysine20 N-methyltransferase: KMT5B (120754187); [histone H3]-lysine27 N-trimethyltransferase EZH2: EZH2; [histone H3]-lysine9 N-trimethyltransferase PRDM2: PRDM2; [histone H3]-lysine36 N-dimethyltransferase SETMAR: 120758225; [histone H3]-lysine36 N-dimethyltransferase NSD1: NSD1; [histone H3]-lysine27 N-trimethyltransferase EZH1: EZH1; [histone H3]-lysine9 N-trimethyltransferase SETDB2: SETDB2; calmodulin-lysine N-methyltransferase: CAMKMT.
* Protein N6,N6-dimethyl-L-lysine => Protein N6,N6,N6-trimethyl-L-lysine. S-Adenosyl-L-methionine + Protein N6,N6-dimethyl-L-lysine <=> S-Adenosyl-L-homocysteine + Protein N6,N6,N6-trimethyl-L-lysine (R04867, EC 2.1.1.354, 2.1.1.355, 2.1.1.356, 2.1.1.359, 2.1.1.360, 2.1.1.366, 2.1.1.60). Catalysed by [histone H3]-lysine4 N-trimethyltransferase ASH1L: ASH1L; [histone H3]-lysine4 N-trimethyltransferase MLL1: KMT2A; [histone H3]-lysine4 N-trimethyltransferase MLL2: KMT2D; [histone H3]-lysine4 N-trimethyltransferase MLL3: KMT2C; [histone H3]-lysine4 N-trimethyltransferase MLL5: KMT2E; [histone H3]-lysine9 N-trimethyltransferase SUV39H: SUV39H2; [histone H3]-lysine9 N-trimethyltransferase EHMT: 120761667; [histone H3]-N6,N6-dimethyl-lysine9 N-methyltransferase: SETDB1 (120764209); [histone H3]-lysine4 N-trimethyltransferase SETD1: SETD1B; [histone H3]-lysine36 N-trimethyltransferase: SETD2; [histone H3]-lysine36 N-dimethyltransferase NSD2: NSD2; [histone H3]-lysine4 N-dimethyltransferase / [histone H3]-lysine27 N-dimethyltransferase: NSD3; [histone H3]-lysine4/36 N-trimethyltransferase SMYD: SMYD2, SMYD3, SMYD1; [histone H3]-lysine79 N-trimethyltransferase: DOT1L; [histone H3]-lysine27 N-trimethyltransferase EZH2: EZH2; [histone H3]-lysine9 N-trimethyltransferase PRDM2: PRDM2; [histone H3]-lysine36 N-dimethyltransferase NSD1: NSD1; [histone H3]-lysine27 N-trimethyltransferase EZH1: EZH1; [histone H3]-lysine9 N-trimethyltransferase SETDB2: SETDB2; calmodulin-lysine N-methyltransferase: CAMKMT.
* N6,N6,N6-Trimethyl-L-lysine => (3S)-3-Hydroxy-N6,N6,N6-trimethyl-L-lysine. N6,N6,N6-Trimethyl-L-lysine + 2-Oxoglutarate + Oxygen <=> (3S)-3-Hydroxy-N6,N6,N6-trimethyl-L-lysine + Succinate + CO2 (R03451, EC 1.14.11.8). Catalysed by trimethyllysine dioxygenase: TMLHE (120761976).
* 4-Trimethylammoniobutanal => 4-Trimethylammoniobutanoate. 4-Trimethylammoniobutanal + NAD+ + H2O <=> 4-Trimethylammoniobutanoate + NADH + H+ (R03283, EC 1.2.1.3, 1.2.1.47). Catalysed by aldehyde dehydrogenase (NAD+): 120747722, ALDH16A1 (120747732), ALDH2 (120760458), 120761267, 120761366; aldehyde dehydrogenase family 9 member A1: ALDH9A1 (120756289); aldehyde dehydrogenase family 7 member A1: ALDH7A1.
* 4-Trimethylammoniobutanoate => Carnitine. 4-Trimethylammoniobutanoate + 2-Oxoglutarate + Oxygen <=> Carnitine + Succinate + CO2 (R02397, EC 1.14.11.1). Catalysed by gamma-butyrobetaine dioxygenase: BBOX1 (120754438).

This pathway is Lysine degradation - Hirundo rustica (Barn swallow).
KEGG pathway hrt00310
Class: Metabolism > Amino acid metabolism

[Modules complete in this genome]
* Lysine degradation, lysine => saccharopine => acetoacetyl-CoA (M00032)
